AGORA2 Eggerthella lenta 1356FAA: Glutamate metabolism
Organism: Eggerthella lenta 1356FAA
8 reactions and 16 genes.

1. D-Glutamate hydro-lyase (cyclizing) (GLUHL)
   D-Glutamate <=> 5-Oxo-D-proline + H2O  (cytosol)
   Genes: Eggerthella_lenta_1356FAA.CDS.570 or Eggerthella_lenta_1356FAA.CDS.570_CDS

2. glutamate racemase (GLUR), EC 5.1.1.3
   D-Glutamate <=> L-glutamate  (cytosol)
   Genes: Eggerthella_lenta_1356FAA.CDS.119 or Eggerthella_lenta_1356FAA.CDS.119_CDS

3. ATP:L-glutamate 1-phosphotransferase (G1PT)
   ATP + L-glutamate + H+ <=> ADP + L-Glutamyl 1-phosphate  (cytosol)
   Genes: Eggerthella_lenta_1356FAA.CDS.3137 or Eggerthella_lenta_1356FAA.CDS.3137_CDS

4. Glutamine Synthetase (GLNS), EC 6.3.1.2
   ATP + L-glutamate + Ammonium => ADP + L-glutamine + H+ + phosphate  (cytosol)
   Genes: (Eggerthella_lenta_1356FAA.CDS.1991 or Eggerthella_lenta_1356FAA.CDS.1991_CDS) or (Eggerthella_lenta_1356FAA.CDS.60 or Eggerthella_lenta_1356FAA.CDS.60_CDS)

5. L-Glutamate:NADP+ oxidoreductase (transaminating) (GLUOX), EC 1.4.1.13
   2 L-glutamate + NADP+ <=> 2-Oxoglutarate + L-glutamine + H+ + NADPH  (cytosol)
   Genes: unknown gene and (Eggerthella_lenta_1356FAA.CDS.2844_CDS or Eggerthella_lenta_1356FAA.CDS.2844)

6. glutamate dehydrogenase (NADP) (GLUDy), EC 1.4.1.4
   L-glutamate + H2O + NADP+ <=> 2-Oxoglutarate + H+ + NADPH + Ammonium  (cytosol)
   Genes: Eggerthella_lenta_1356FAA.CDS.3163_CDS or Eggerthella_lenta_1356FAA.CDS.3163

7. Glutamate Decarboxylase (GLUDC), EC 4.1.1.15
   L-glutamate + H+ => 4-Aminobutanoate + CO2  (cytosol)
   Genes: Eggerthella_lenta_1356FAA.CDS.1769_CDS or Eggerthella_lenta_1356FAA.CDS.1769

8. 1-pyrroline-5-carboxylate dehydrogenase (P5CD), EC 1.5.1.12
   1-Pyrroline-5-carboxylate + 2 H2O + NAD+ => L-glutamate + H+ + NADH  (cytosol)

Genes: Eggerthella_lenta_1356FAA.CDS.3137, Eggerthella_lenta_1356FAA.CDS.3137_CDS, Eggerthella_lenta_1356FAA.CDS.1991, Eggerthella_lenta_1356FAA.CDS.1991_CDS, Eggerthella_lenta_1356FAA.CDS.60, Eggerthella_lenta_1356FAA.CDS.60_CDS, Eggerthella_lenta_1356FAA.CDS.1769_CDS, Eggerthella_lenta_1356FAA.CDS.1769, Eggerthella_lenta_1356FAA.CDS.3163_CDS, Eggerthella_lenta_1356FAA.CDS.3163, Eggerthella_lenta_1356FAA.CDS.570, Eggerthella_lenta_1356FAA.CDS.570_CDS, Eggerthella_lenta_1356FAA.CDS.2844_CDS, Eggerthella_lenta_1356FAA.CDS.2844, Eggerthella_lenta_1356FAA.CDS.119, Eggerthella_lenta_1356FAA.CDS.119_CDS